Cell cycle organisation > mitosis and meiosis > meiotic recombination > DNA strand exchange > RPA presynaptic filament assembly factor complex > component RPA1
Digitaria exilis, MapMan bin assignment (PLAZA 5.0)

Identifier: 13.3.5.4.4.1
Parent bin: Cell cycle organisation > mitosis and meiosis > meiotic recombination > DNA strand exchange > RPA presynaptic filament assembly factor complex

Genes assigned to this bin (9):
Dexi3B01G0008770, Dexi1A01G0027660, Dexi3A01G0008590, Dexi9B01G0042240, Dexi9A01G0043050, Dexi3A01G0008600, Dexi3B01G0008750, Dexi3A01G0008570, Dexi1B01G0027850
